Pathway: Longevity regulating pathway - multiple species - Anastrepha obliqua (West Indian fruit fly)
KEGG pathway aoq04213
Organism: Anastrepha obliqua (West Indian fruit fly) (Eukaryotes > Animals > Insects > Diptera)
Genes are placed on KEGG's reference pathway by orthology. The organism may not use every step.
Only part of this genome's gene assignments is listed here.
Class: Organismal Systems > Aging

Aging is a complex process of accumulation of molecular, cellular, and organ damage, leading to loss of function and increased vulnerability to disease and death. Despite the complexity of aging, recent work has shown that dietary restriction (DR) and genetic down-regulation of nutrient-sensing pathways, namely IIS (insulin/insulin-like growth factor signalling) and TOR (target-of- rapamycin) can substantially increase healthy life span of laboratory model organisms. These nutrient signaling pathways are conserved in various organisms. In worms, flies, and mammals, DR reduces signalling through IIS/TOR pathways, deactivating the PI3K/Akt/TOR intracellular signalling cascade and consequently activating the antiaging FOXO family transcription factor(s). In yeast, the effects of DR on life- span extension are associated with reduced activities of the TOR/Sch9 and Ras/PKA pathways and require the serine-threonine kinase Rim15 and transcription factors Gis1 and Msn2/4. These transcription factors (FOXO, DAF-16, Gis1, and Msn2/4) transactivate genes involved in resistance to oxidative stress, energy metabolism, DNA damage repair, glucose metabolism, autophagy and protection of proteins by chaperones.

Interactions and regulation (reference wiring, genes placed by orthology)
- Key: -> activation, -| inhibition, => induced expression, =| repressed expression, --- binding, -+- dissociation, ..> indirect effect, -/- lost interaction, ... state change.
- 129236393 [IGF1R] -> Ras85D
- Ras85D -> Pi3K92E/Pi3K21B
- Pi3K92E/Pi3K21B -> Phosphatidylinositol-3,4,5-trisphosphate
- Phosphatidylinositol-3,4,5-trisphosphate -> Akt
- Akt -> rut group (rut, Adcy2, Ac3, Adcy8, Ac13E)
- Akt -| foxo (phosphorylation)
- Akt -> Tor/129236812 [RAPTOR] (phosphorylation)
- Akt -> AMPKalpha/alc/129244688 [PRKAG] (indirect effect)
- rut group -> 3',5'-Cyclic AMP
- 3',5'-Cyclic AMP -> Pka-C1
- Pka-C1 -| foxo (phosphorylation)
- foxo => Sod2; 129241785 [katE]; Atg5
- AMPKalpha/alc/129244688 [PRKAG] -| Tor/129236812 [RAPTOR]
- Tor/129236812 [RAPTOR] -> S6k (phosphorylation)
- chico -> Pi3K92E/Pi3K21B
- Ilp7/129241935 [INS] -> 129236393 [IGF1R]
- 129236393 [IGF1R] -> chico; Pi3K92E/Pi3K21B
- foxo => Sod2/Sod3; Hsc70-2 group (Hsc70-2, Hsc70-1, Hsc70-4, l(2)efl, 129236440 [HSPA1_6_8], 129236441 [HSPA1_6_8], 129246923 [HSPA1_6_8], 129247850 [HSPA1_6_8], 129247851 [HSPA1_6_8])
- Tor/129236812 [RAPTOR] -| Thor
- Thor => Sod2/Sod3; Hsc70-2 group
- Sirt1 -> foxo
- HDAC1 -| Sirt1 (indirect effect)
- chico -> Pi3K92E
- Pi3K92E -> Phosphatidylinositol-3,4,5-trisphosphate
- S6k -| fkh
- fkh => Sod2; 129241785 [katE]
- Ras85D -> ACXD
- ACXD -> 3',5'-Cyclic AMP

Genes
- Pi3K92E (129244045): phosphatidylinositol-4,5-bisphosphate 3-kinase catalytic subunit alpha/beta/delta [K00922; EC 2.7.1.153]
- ACXD (129242701): adenylyl cyclase X E [K01768; EC 4.6.1.1]
- Pi3K21B (129247242): phosphoinositide-3-kinase regulatory subunit alpha/beta/delta [K02649]
- 129236440: heat shock protein 68 [K03283]
- 129236441: heat shock protein 68-like [K03283]
- Hsc70-2 (129240714): heat shock 70 kDa protein cognate 2 [K03283]
- Hsc70-1 (129241351): heat shock 70 kDa protein cognate 1 [K03283]
- 129246923: heat shock protein 70-like [K03283]
- 129247850: heat shock protein 70 [K03283]
- 129247851: heat shock protein 70-like [K03283]
- Hsc70-4 (129251268): heat shock 70 kDa protein cognate 4 [K03283]
- 129241785: catalase [K03781; EC 1.11.1.6]
- Pka-C1 (129246913): protein kinase A [K04345; EC 2.7.11.11]
- Akt (129240571): RAC serine/threonine-protein kinase [K04456; EC 2.7.11.1]
- 129241935: probable insulin-like peptide 3 [K04526]
- Sod2 (129245797): superoxide dismutase, Fe-Mn family [K04564; EC 1.15.1.1]
- Sod3 (129243714): extracellular superoxide dismutase [Cu-Zn] isoform X1 [K04565; EC 1.15.1.1]
- S6k (129243133): ribosomal protein S6 kinase beta [K04688; EC 2.7.11.1]
- 129236393: insulin-like growth factor 1 receptor [K05087; EC 2.7.10.1]
- HDAC1 (129241557): histone deacetylase HDAC1 [K06067; EC 3.5.1.98]
- AMPKalpha (129236897): 5'-AMP-activated protein kinase catalytic subunit alpha-2 [K07198; EC 2.7.11.31]
- alc (129244472): 5'-AMP-activated protein kinase, regulatory beta subunit [K07199]
- 129244688: uncharacterized protein LOC129244688 isoform X1 [K07200]
- Tor (129247924): serine/threonine-protein kinase mTOR [K07203; EC 2.7.11.1]
- 129236812: regulatory associated protein of mTOR [K07204]
- Ras85D (129247017): GTPase KRas [K07827]
- fkh (129235939): forkhead box protein A2, hepatocyte nuclear factor 3-beta [K08035]
- rut (129236831): adenylate cyclase 1 [K08041; EC 4.6.1.1]
- Adcy2 (129243025): adenylate cyclase 2 [K08042; EC 4.6.1.1]
- Ac3 (129247717): adenylate cyclase 3 [K08043; EC 4.6.1.1]
- Adcy8 (129241834): adenylate cyclase 8 [K08048; EC 4.6.1.1]
- Ac13E (129237003): adenylate cyclase 9 [K08049; EC 4.6.1.1]
- Atg5 (129237023): autophagy protein 5 [K08339]
- foxo (129252872): forkhead box protein O3 [K09408]
- l(2)efl (129243654): crystallin, alpha B [K09542]
- Sirt1 (129248078): NAD-dependent histone deacetylase sirtuin-1 [K11411; EC 2.3.1.286]
- chico (129247903): insulin receptor substrate 1 [K16172]
- Thor (129248322): eukaryotic translation initiation factor 4E binding protein 2 [K18644]
- Ilp7 (129237746): insulin-like peptide 7 [K19805]
